UDP-alpha-D-glucuronate biosynthesis in Perca fluviatilis

Class: Nucleotide-sugar biosynthesis. Proteins placed by automatic annotation (unreviewed entries).

Sub-pathway: UDP-alpha-D-glucuronate from UDP-alpha-D-glucose
Step 1 of 1: UDP-glucose 6-dehydrogenase (EC 1.1.1.22). Genes: PFLUV_G00009110 (A0A6A5FR12)
  UDP-alpha-D-glucose + 2 NAD(+) + H2O = UDP-alpha-D-glucuronate + 2 NADH + 3 H(+) [RHEA:23596]
